Pathway: Ether lipid metabolism - Streptomyces griseofuscus
KEGG pathway sgf00565
Organism: Streptomyces griseofuscus (Prokaryotes > Bacteria > Actinomycetota > Streptomyces)
The steps and any description are KEGG's general ones. This genome's genes are matched to them by orthology.
Class: Metabolism > Lipid metabolism

## Reactions
- O-1-Alk-1-enyl-2-acyl-sn-glycero-3-phosphoethanolamine => 1-Alkenyl-2-acylglycerol. O-1-Alk-1-enyl-2-acyl-sn-glycero-3-phosphoethanolamine + H2O <=> 1-Alkenyl-2-acylglycerol + Ethanolamine phosphate (R07381, EC 3.1.4.3). Catalysed by phospholipase C: HEP81_01227.
- Acylglycerone phosphate => O-Alkylglycerone phosphate. Acylglycerone phosphate + Long-chain alcohol <=> O-Alkylglycerone phosphate + Long-chain acid anion (R04311, EC 2.5.1.26). Catalysed by alkyldihydroxyacetonephosphate synthase: HEP81_07313, HEP81_07527.

## Compounds on the reference map, across all species
sn-Glycero-3-phosphocholine; Plasmenylcholine; sn-Glycero-3-phosphoethanolamine; 2-Acetyl-1-alkyl-sn-glycero-3-phosphate; 1-Alkyl-sn-glycerol; 1-Alkyl-2-acylglycerol; Acylglycerone phosphate; 1-Alkenyl-2-acylglycerol; O-Alkylglycerone phosphate; 1-Alkyl-2-acetyl-sn-glycerol; 1-Alkyl-sn-glycero-3-phosphate; 1-Organyl-2-lyso-sn-glycero-3-phosphocholine; 1-O-Alkyl-2-acetyl-3-acyl-sn-glycerol; 1-Alkyl-2-acylglycerophosphoethanolamine; 1-(1-Alkenyl)-sn-glycero-3-phosphocholine; 2-Acetyl-1-alkyl-sn-glycero-3-phosphocholine; 1-(1-Alkenyl)-sn-glycero-3-phosphoethanolamine; O-1-Alk-1-enyl-2-acyl-sn-glycero-3-phosphoethanolamine; 1-Radyl-2-acyl-sn-glycero-3-phosphocholine; 2-Acyl-1-alkyl-sn-glycero-3-phosphate; 1-(1-Alkenyl)-sn-glycerol; 1-(1-Alkenyl)-sn-glycero-3-phosphate; 2-Acyl-1-(1-alkenyl)-sn-glycero-3-phosphate; Seminolipid; Galactosyl-1-alkyl-2-acylglycerol

## Related pathways
- Glycerophospholipid metabolism
